# Pyrimidine metabolism - Litorilituus sediminis
KEGG pathway lsd00240
Organism: Litorilituus sediminis (Prokaryotes > Bacteria > other Gammaproteobacteria > Litorilituus)
Derived from the reference map by orthology, which does not show that the pathway is active here.
Only part of this genome's gene assignments is listed here.
Class: Metabolism > Nucleotide metabolism

Pyrimidine ribonucleotide biosynthesis, UMP => UDP/UTP,CDP/CTP (module M00052, complete in this genome)
1. UMP <=> UDP. ATP + UMP <=> ADP + UDP (R00158, EC 2.7.4.22). Catalysed by uridylate kinase: EMK97_05110.
2. UDP <=> UTP. ATP + UDP <=> ADP + UTP (R00156, EC 2.7.4.6). Catalysed by nucleoside-diphosphate kinase: EMK97_08255.
3. UTP => CTP. ATP + UTP + Ammonia <=> ADP + Orthophosphate + CTP (R00571, EC 6.3.4.2). Catalysed by CTP synthase: EMK97_15925. Alternatively: ATP + UTP + L-Glutamine + H2O <=> ADP + Orthophosphate + CTP + L-Glutamate (R00573, EC 6.3.4.2). Catalysed by CTP synthase: EMK97_15925.
4. CTP <=> CDP. ATP + CDP <=> ADP + CTP (R00570, EC 2.7.4.6). Catalysed by nucleoside-diphosphate kinase: EMK97_08255.

Deoxyribonucleotide biosynthesis, ADP/GDP/CDP/UDP => dATP/dGTP/dCTP/dUTP (module M00053, complete in this genome)
1. ADP => dADP. dADP + Thioredoxin disulfide + H2O <=> Thioredoxin + ADP (R02017, EC 1.17.4.1). Catalysed by ribonucleoside-diphosphate reductase alpha chain: EMK97_01865; ribonucleoside-diphosphate reductase beta chain: EMK97_01860.
2. dADP => dATP. ATP + dADP <=> ADP + dATP (R01137, EC 2.7.4.6). Catalysed by nucleoside-diphosphate kinase: EMK97_08255.
3. New starting compound: GDP => dGDP. dGDP + Thioredoxin disulfide + H2O <=> GDP + Thioredoxin (R02019, EC 1.17.4.1). Catalysed by ribonucleoside-diphosphate reductase alpha chain: EMK97_01865; ribonucleoside-diphosphate reductase beta chain: EMK97_01860.
4. dGDP => dGTP. ATP + dGDP <=> ADP + dGTP (R01857, EC 2.7.4.6). Catalysed by nucleoside-diphosphate kinase: EMK97_08255.
5. New starting compound: CDP => dCDP. dCDP + Thioredoxin disulfide + H2O <=> Thioredoxin + CDP (R02024, EC 1.17.4.1). Catalysed by ribonucleoside-diphosphate reductase alpha chain: EMK97_01865; ribonucleoside-diphosphate reductase beta chain: EMK97_01860.
6. dCDP <=> dCTP. ATP + dCDP <=> ADP + dCTP (R02326, EC 2.7.4.6). Catalysed by nucleoside-diphosphate kinase: EMK97_08255.
7. New starting compound: UDP => dUDP. dUDP + Thioredoxin disulfide + H2O <=> Thioredoxin + UDP (R02018, EC 1.17.4.1). Catalysed by ribonucleoside-diphosphate reductase alpha chain: EMK97_01865; ribonucleoside-diphosphate reductase beta chain: EMK97_01860.
8. dUDP <=> dUTP. ATP + dUDP <=> ADP + dUTP (R02331, EC 2.7.4.6). Catalysed by nucleoside-diphosphate kinase: EMK97_08255.

De novo pyrimidine biosynthesis, glutamine (+ PRPP) => UMP (module M00051, partly present)
1. L-Glutamine => Carbamoyl phosphate. 2 ATP + L-Glutamine + HCO3- + H2O <=> 2 ADP + Orthophosphate + L-Glutamate + Carbamoyl phosphate (R00575, EC 6.3.5.5). Catalysed by carbamoyl-phosphate synthase large subunit: EMK97_00195; carbamoyl-phosphate synthase small subunit: EMK97_00190.
2. Carbamoyl phosphate => N-Carbamoyl-L-aspartate. Carbamoyl phosphate + L-Aspartate <=> Orthophosphate + N-Carbamoyl-L-aspartate (R01397, EC 2.1.3.2). Catalysed by aspartate carbamoyltransferase catalytic subunit: EMK97_13030.
3. N-Carbamoyl-L-aspartate <=> (S)-Dihydroorotate. (S)-Dihydroorotate + H2O <=> N-Carbamoyl-L-aspartate (R01993, EC 3.5.2.3). Catalysed by dihydroorotase: EMK97_02080.
4. (S)-Dihydroorotate <=> Orotate. (S)-Dihydroorotate + Quinone <=> Orotate + Hydroquinone (R01868, EC 1.3.5.2). Catalysed by dihydroorotate dehydrogenase: EMK97_02505.
5. Orotate + 5-Phospho-alpha-D-ribose 1-diphosphate <=> Orotidine 5'-phosphate. Orotidine 5'-phosphate + Diphosphate <=> Orotate + 5-Phospho-alpha-D-ribose 1-diphosphate (R01870, EC 2.4.2.10). Catalysed by orotate phosphoribosyltransferase: EMK97_10815.
6. Orotidine 5'-phosphate => UMP. Orotidine 5'-phosphate <=> UMP + CO2 (R00965, EC 4.1.1.23). Catalysed by orotidine-5'-phosphate decarboxylase: EMK97_01915.

Pyrimidine deoxyribonucleotide biosynthesis, UDP => dTTP (module M00938, partly present)
1. UDP => dUDP. Reaction R02018 (EMK97_01865, EMK97_01860), as in step 7 of module M00053.
2. dUDP <=> dUTP. Reaction R02331 (EMK97_08255), as in step 8 of module M00053.
3. dUTP => dUMP. Reaction R02100.
4. dUMP => dTMP. dUMP + 5,10-Methylenetetrahydrofolate <=> Dihydrofolate + dTMP (R02101, EC 2.1.1.45). Catalysed by thymidylate synthase: EMK97_18105.
5. dTMP => dTDP. ATP + dTMP <=> ADP + dTDP (R02094, EC 2.7.4.9). Catalysed by dTMP kinase: EMK97_01675.
6. dTDP <=> dTTP. ATP + dTDP <=> ADP + dTTP (R02093, EC 2.7.4.6). Catalysed by nucleoside-diphosphate kinase: EMK97_08255.

Further reactions
  Uracil => UMP. UMP + Diphosphate <=> Uracil + 5-Phospho-alpha-D-ribose 1-diphosphate (R00966, EC 2.4.2.9). Catalysed by uracil phosphoribosyltransferase: EMK97_04300.
  UMP => Uridine. UMP + H2O <=> Uridine + Orthophosphate (R00963, EC 3.1.3.5). Catalysed by 5'/3'-nucleotidase: surE (EMK97_06915); 5'-nucleotidase / UDP-sugar diphosphatase: EMK97_17255.
  Uridine => UMP. ATP + Uridine <=> ADP + UMP (R00964, EC 2.7.1.48). Catalysed by uridine kinase: EMK97_04280.
  UMP => Uracil. UMP + H2O <=> Uracil + D-Ribose 5-phosphate (R12955, EC 3.2.2.10). Catalysed by pyrimidine/purine-5'-nucleotide nucleosidase: EMK97_18560.
  Uridine => UMP. UTP + Uridine <=> UDP + UMP (R00967). Catalysed by uridine kinase: EMK97_04280.
  Uridine => UMP. GTP + Uridine <=> GDP + UMP (R00968, EC 2.7.1.48). Catalysed by uridine kinase: EMK97_04280.
  Uridine => UMP. ITP + Uridine <=> IDP + UMP (R00970). Catalysed by uridine kinase: EMK97_04280.
  Uridine <=> Uracil. Uridine + Orthophosphate <=> Uracil + alpha-D-Ribose 1-phosphate (R01876, EC 2.4.2.2). Catalysed by purine/pyrimidine-nucleoside phosphorylase: EMK97_10410.
  Uridine => UMP. dGTP + Uridine <=> dGDP + UMP (R01880). Catalysed by uridine kinase: EMK97_04280.
  Uridine => UMP. dTTP + Uridine <=> dTDP + UMP (R02097). Catalysed by uridine kinase: EMK97_04280.
  Uridine => UMP. dCTP + Uridine <=> dCDP + UMP (R02327). Catalysed by uridine kinase: EMK97_04280.
  Uridine => UMP. dUTP + Uridine <=> dUDP + UMP (R02332). Catalysed by uridine kinase: EMK97_04280.
  dUMP => dUDP. ATP + dUMP <=> ADP + dUDP (R02098, EC 2.7.4.9). Catalysed by dTMP kinase: EMK97_01675.
  dUMP => Deoxyuridine. dUMP + H2O <=> Deoxyuridine + Orthophosphate (R02102, EC 3.1.3.5, 3.1.3.89). Catalysed by 5'/3'-nucleotidase: surE; 5'-deoxynucleotidase: EMK97_03625; 5'-nucleotidase / UDP-sugar diphosphatase: EMK97_17255.
  Deoxyuridine => dUMP. ATP + Deoxyuridine <=> ADP + dUMP (R02099, EC 2.7.1.21). Catalysed by thymidine kinase: EMK97_04295.
  Deoxyuridine <=> Uracil. Deoxyuridine + Orthophosphate <=> Uracil + 2-Deoxy-D-ribose 1-phosphate (R02484, EC 2.4.2.4). Catalysed by thymidine phosphorylase: EMK97_03545, deoA (EMK97_04305).
  dTMP => Thymidine. dTMP + H2O <=> Thymidine + Orthophosphate (R01569, EC 3.1.3.5, 3.1.3.89). Catalysed by 5'/3'-nucleotidase: surE; 5'-deoxynucleotidase: EMK97_03625; 5'-nucleotidase / UDP-sugar diphosphatase: EMK97_17255.
  Thymidine => dTMP. ATP + Thymidine <=> ADP + dTMP (R01567, EC 2.7.1.21). Catalysed by thymidine kinase: EMK97_04295.
  dTMP => Thymine. dTMP + H2O <=> Thymine + 2-Deoxy-D-ribose 1-phosphate (R12956, EC 3.2.2.10). Catalysed by pyrimidine/purine-5'-nucleotide nucleosidase: EMK97_18560.
  Thymidine <=> Thymine + 2-Deoxy-D-ribose 1-phosphate. Thymidine + Orthophosphate <=> Thymine + 2-Deoxy-D-ribose 1-phosphate (R01570, EC 2.4.2.2, 2.4.2.4). Catalysed by thymidine phosphorylase: EMK97_03545, deoA; purine/pyrimidine-nucleoside phosphorylase: EMK97_10410.
  dTTP => dTMP. dTTP + H2O <=> dTMP + Diphosphate (R11323, EC 3.6.1.9). Catalysed by nucleoside triphosphate diphosphatase: EMK97_15905.
  UTP => UMP. UTP + H2O <=> UMP + Diphosphate (R00662, EC 3.6.1.9). Catalysed by nucleoside triphosphate diphosphatase: EMK97_15905.
  UTP => dUTP. UTP + Formate <=> dUTP + CO2 + H2O (R11635, EC 1.1.98.6). Catalysed by ribonucleoside-triphosphate reductase (formate): nrdD (EMK97_10930).
  CTP => CMP. CTP + H2O <=> CMP + Diphosphate (R00515, EC 3.6.1.9). Catalysed by nucleoside triphosphate diphosphatase: EMK97_15905.
  CMP => Cytosine. CMP + H2O <=> Cytosine + D-Ribose 5-phosphate (R00510, EC 3.2.2.10). Catalysed by pyrimidine/purine-5'-nucleotide nucleosidase: EMK97_18560.
  Cytosine => Uracil. Cytosine + H2O <=> Uracil + Ammonia (R00974, EC 3.5.4.1). Catalysed by cytosine/creatinine deaminase: EMK97_16850.
  Cytosine <=> Cytidine. Cytidine + Orthophosphate <=> Cytosine + alpha-D-Ribose 1-phosphate (R02296, EC 2.4.2.2). Catalysed by purine/pyrimidine-nucleoside phosphorylase: EMK97_10410.
  Cytidine => CMP. ATP + Cytidine <=> ADP + CMP (R00513, EC 2.7.1.48). Catalysed by uridine kinase: EMK97_04280.
  CMP => Cytidine. CMP + H2O <=> Cytidine + Orthophosphate (R00511, EC 3.1.3.5). Catalysed by 5'/3'-nucleotidase: surE; 5'-nucleotidase / UDP-sugar diphosphatase: EMK97_17255.
  Cytidine => CMP. UTP + Cytidine <=> UDP + CMP (R00516). Catalysed by uridine kinase: EMK97_04280.
  CMP <=> CDP. ATP + CMP <=> ADP + CDP (R00512, EC 2.7.4.25). Catalysed by CMP/dCMP kinase: EMK97_01890.
  dCMP => Deoxycytidine. dCMP + H2O <=> Deoxycytidine + Orthophosphate (R01664, EC 3.1.3.5, 3.1.3.89). Catalysed by 5'/3'-nucleotidase: surE; 5'-deoxynucleotidase: EMK97_03625; 5'-nucleotidase / UDP-sugar diphosphatase: EMK97_17255.
  dCMP <=> dCDP. ATP + dCMP <=> ADP + dCDP (R01665, EC 2.7.4.25). Catalysed by CMP/dCMP kinase: EMK97_01890.
  2'-Deoxy-5-hydroxymethylcytidine-5'-diphosphate => 2'-Deoxy-5-hydroxymethylcytidine-5'-triphosphate. 2'-Deoxy-5-hydroxymethylcytidine-5'-diphosphate + ATP <=> 2'-Deoxy-5-hydroxymethylcytidine-5'-triphosphate + ADP (R00139, EC 2.7.4.6). Catalysed by nucleoside-diphosphate kinase: EMK97_08255.
  Deoxycytidine => Deoxyuridine. Deoxycytidine + H2O <=> Deoxyuridine + Ammonia (R02485, EC 3.5.4.5). Catalysed by cytidine deaminase: EMK97_04310.
  dCTP => dUTP. dCTP + H2O <=> dUTP + Ammonia (R02325, EC 3.5.4.13). Catalysed by dCTP deaminase: EMK97_02640.
  Cytidine => CMP. GTP + Cytidine <=> GDP + CMP (R00517, EC 2.7.1.48). Catalysed by uridine kinase: EMK97_04280.
  Cytidine => CMP. dATP + Cytidine <=> dADP + CMP (R01548). Catalysed by uridine kinase: EMK97_04280.
  Cytidine => Uridine. Cytidine + H2O <=> Uridine + Ammonia (R01878, EC 3.5.4.5). Catalysed by cytidine deaminase: EMK97_04310.
  Cytidine => CMP. dGTP + Cytidine <=> dGDP + CMP (R02091). Catalysed by uridine kinase: EMK97_04280.
  Cytidine => CMP. dCTP + Cytidine <=> dCDP + CMP (R02371). Catalysed by uridine kinase: EMK97_04280.
  Cytidine => CMP. dUTP + Cytidine <=> dUDP + CMP (R02372). Catalysed by uridine kinase: EMK97_04280.
  CTP => dCTP. CTP + Formate <=> dCTP + CO2 + H2O (R11636, EC 1.1.98.6). Catalysed by ribonucleoside-triphosphate reductase (formate): nrdD.
  5-Methylcytosine => Thymine. 5-Methylcytosine + H2O <=> Thymine + Ammonia (R01411, EC 3.5.4.1). Catalysed by cytosine/creatinine deaminase: EMK97_16850.
  3'-UMP => Uridine. 3'-UMP + H2O <=> Uridine + Orthophosphate (R01877, EC 3.1.3.6). Catalysed by 5'/3'-nucleotidase: surE.
  3'-CMP => Cytidine. 3'-CMP + H2O <=> Cytidine + Orthophosphate (R02370, EC 3.1.3.6). Catalysed by 5'/3'-nucleotidase: surE.

Modules complete in this genome
  Pyrimidine ribonucleotide biosynthesis, UMP => UDP/UTP,CDP/CTP (M00052)
  Deoxyribonucleotide biosynthesis, ADP/GDP/CDP/UDP => dATP/dGTP/dCTP/dUTP (M00053)
